Organism: Halobacillus halophilus DSM 2266. Proteins placed by automatic annotation (unreviewed entries).

Sub-pathway: D-glyceraldehyde 3-phosphate and acetaldehyde from 2-deoxy-alpha-D-ribose 1-phosphate
Step 2 of 2: deoxyribose-phosphate aldolase (EC 4.1.2.4). Genes: deoC (HBHAL_3569, I0JP45)
  2-deoxy-D-ribose 5-phosphate = D-glyceraldehyde 3-phosphate + acetaldehyde [RHEA:12821]

Pathway: 2-deoxy-D-ribose 1-phosphate degradation (carbohydrate degradation) in Halobacillus halophilus DSM 2266.
